N-acetylmuramate degradation in Franconibacter pulveris

Class: Amino-sugar metabolism. Proteins placed by automatic annotation (unreviewed entries).

Member: N-acetylmuramic acid 6-phosphate etherase (EC 4.2.1.126). Genes: murQ (ACH50_18955, A0A0J8VJP9)
  N-acetyl-D-muramate 6-phosphate + H2O = N-acetyl-D-glucosamine 6-phosphate + (R)-lactate [RHEA:26410]
